IMP biosynthesis via de novo pathway in Parabacteroides chinchillae

Class: Purine metabolism. Proteins placed by automatic annotation (unreviewed entries).

Sub-pathway: IMP from 5-formamido-1-(5-phospho-D-ribosyl)imidazole-4-carboxamide
Step 1 of 1: IMP cyclohydrolase (EC 3.5.4.10); phosphoribosylaminoimidazolecarboxamide formyltransferase (EC 2.1.2.3). Genes: purH (SAMN05444001_11341, A0A8G2BXH3)
  IMP + H2O = 5-formamido-1-(5-phospho-D-ribosyl)imidazole-4-carboxamide [RHEA:18445]
  (6R)-10-formyltetrahydrofolate + 5-amino-1-(5-phospho-beta-D-ribosyl)imidazole-4-carboxamide = 5-formamido-1-(5-phospho-D-ribosyl)imidazole-4-carboxamide + (6S)-5,6,7,8-tetrahydrofolate [RHEA:22192]

Sub-pathway: N(1)-(5-phospho-D-ribosyl)glycinamide from 5-phospho-alpha-D-ribose 1-diphosphate
Step 1 of 2: amidophosphoribosyltransferase (EC 2.4.2.14). Genes: SAMN05444001_101347 (A0A8G2BUK7)
  5-phospho-beta-D-ribosylamine + L-glutamate + diphosphate = 5-phospho-alpha-D-ribose 1-diphosphate + L-glutamine + H2O [RHEA:14905]
Step 2 of 2: phosphoribosylamine--glycine ligase (EC 6.3.4.13). Genes: purD (SAMN05444001_10510, A0A8G2F0X1)
  5-phospho-beta-D-ribosylamine + glycine + ATP = N(1)-(5-phospho-beta-D-ribosyl)glycinamide + ADP + phosphate + H(+) [RHEA:17453]

Sub-pathway: N(2)-formyl-N(1)-(5-phospho-D-ribosyl)glycinamide from N(1)-(5-phospho-D-ribosyl)glycinamide (10-formyl THF route)
Step 1 of 1: phosphoribosylglycinamide formyltransferase 1 (EC 2.1.2.2). Genes: purN (SAMN05444001_105148, A0A8G2F2D1)
  N(1)-(5-phospho-beta-D-ribosyl)glycinamide + (6R)-10-formyltetrahydrofolate = N(2)-formyl-N(1)-(5-phospho-beta-D-ribosyl)glycinamide + (6S)-5,6,7,8-tetrahydrofolate + H(+) [RHEA:15053]

Sub-pathway: 5-amino-1-(5-phospho-D-ribosyl)imidazole from N(2)-formyl-N(1)-(5-phospho-D-ribosyl)glycinamide
Step 1 of 2: phosphoribosylformylglycinamidine synthase (EC 6.3.5.3). Genes: purL (SAMN05444001_10895, A0A8G2BWC9)
  N(2)-formyl-N(1)-(5-phospho-beta-D-ribosyl)glycinamide + L-glutamine + ATP + H2O = 2-formamido-N(1)-(5-O-phospho-beta-D-ribosyl)acetamidine + L-glutamate + ADP + phosphate + H(+) [RHEA:17129]
Step 2 of 2: phosphoribosylformylglycinamidine cyclo-ligase (EC 6.3.3.1). Genes: SAMN05444001_12123 (A0A8G2BYM4)
  2-formamido-N(1)-(5-O-phospho-beta-D-ribosyl)acetamidine + ATP = 5-amino-1-(5-phospho-beta-D-ribosyl)imidazole + ADP + phosphate + H(+) [RHEA:23032]

Sub-pathway: 5-amino-1-(5-phospho-D-ribosyl)imidazole-4-carboxylate from 5-amino-1-(5-phospho-D-ribosyl)imidazole (N5-CAIR route)
Step 2 of 2: 5-(carboxyamino)imidazole ribonucleotide mutase (EC 5.4.99.18). Genes: purE (SAMN05444001_10851, A0A8G2BW93)
  5-carboxyamino-1-(5-phospho-D-ribosyl)imidazole + H(+) = 5-amino-1-(5-phospho-D-ribosyl)imidazole-4-carboxylate [RHEA:13193]

Sub-pathway: 5-amino-1-(5-phospho-D-ribosyl)imidazole-4-carboxamide from 5-amino-1-(5-phospho-D-ribosyl)imidazole-4-carboxylate
Step 1 of 2: phosphoribosylaminoimidazolesuccinocarboxamide synthase (EC 6.3.2.6). Genes: purC (SAMN05444001_106112, A0A8G2BVQ8)
  5-amino-1-(5-phospho-D-ribosyl)imidazole-4-carboxylate + L-aspartate + ATP = (2S)-2-[5-amino-1-(5-phospho-beta-D-ribosyl)imidazole-4-carboxamido]succinate + ADP + phosphate + 2 H(+) [RHEA:22628]
Step 2 of 2: adenylosuccinate lyase (EC 4.3.2.2). Genes: SAMN05444001_10342 (A0A8G2BUM9)
  N(6)-(1,2-dicarboxyethyl)-AMP = fumarate + AMP [RHEA:16853]
  (2S)-2-[5-amino-1-(5-phospho-beta-D-ribosyl)imidazole-4-carboxamido]succinate = 5-amino-1-(5-phospho-beta-D-ribosyl)imidazole-4-carboxamide + fumarate [RHEA:23920]
